Organism: Solanum lycopersicum
Source: MapMan bin assignment (PLAZA 5.0)

Genes assigned to this bin (10):
KN1, KN4, LOC101249149, LOC101261052, Solyc03g112735.1, Solyc03g112740.2, T12, T6, THox2, TKn3

MapMan bin: RNA biosynthesis > transcriptional regulation > Homeobox  transcription factor superfamily > transcription factor (KNOX)
Identifier: 15.5.3.4
Parent bin: RNA biosynthesis > transcriptional regulation > Homeobox  transcription factor superfamily
